Chorismate biosynthesis in Thalassospira alkalitolerans

Class: Metabolic intermediate biosynthesis. Proteins placed by automatic annotation (unreviewed entries).

Sub-pathway: chorismate from D-erythrose 4-phosphate and phosphoenolpyruvate
Step 2 of 7: 3-dehydroquinate synthase (EC 4.2.3.4). Genes: aroB (TALK_13650, A0A1Y2L9F2)
  7-phospho-2-dehydro-3-deoxy-D-arabino-heptonate = 3-dehydroquinate + phosphate [RHEA:21968]
Step 3 of 7: 3-dehydroquinate dehydratase (EC 4.2.1.10). Genes: aroQ (TALK_16255, A0A1Y2L8C5), aroQ (TALK_02690, A0A1Y2LHG6)
  3-dehydroquinate = 3-dehydroshikimate + H2O [RHEA:21096]
Step 4 of 7: shikimate dehydrogenase (NADP(+)) (EC 1.1.1.25). Genes: aroE (TALK_01460, A0A1Y2LIW4)
  shikimate + NADP(+) = 3-dehydroshikimate + NADPH + H(+) [RHEA:17737]
Step 6 of 7: 3-phosphoshikimate 1-carboxyvinyltransferase (EC 2.5.1.19). Genes: aroA (TALK_02260, A0A1Y2LGL5)
  3-phosphoshikimate + phosphoenolpyruvate = 5-O-(1-carboxyvinyl)-3-phosphoshikimate + phosphate [RHEA:21256]
Step 7 of 7: chorismate synthase (EC 4.2.3.5). Genes: aroC (TALK_10450, A0A1Y2LBF5)
  5-O-(1-carboxyvinyl)-3-phosphoshikimate = chorismate + phosphate [RHEA:21020]
